# Teichoic acid biosynthesis - Bartonella machadoae
KEGG pathway bmac00552
Organism: Bartonella machadoae (Prokaryotes > Bacteria > Alphaproteobacteria > Bartonella)
Genes are placed on KEGG's reference pathway by orthology. The organism may not use every step.
Class: Metabolism > Glycan biosynthesis and metabolism

Genes
LNM86_02980: undecaprenyl-diphosphatase
